Target: A0A8I6AB97
Organism: Rattus norvegicus (translated from human by orthology)
Evidence: text mining, prediction, high-throughput screens or automatic expansion of pathway diagrams; not curated as such by hand
Identifier: A0A8I6AB97

Text-mined or predicted regulation:
- Transcription factors without a cited paper, each regulates transcription of A0A8I6AB97: Esr1 [PAZAR, DoRothEA confidence D]